Organism: Lysobacter antibioticus. Proteins placed by automatic annotation (unreviewed entries).

Member: glycine hydroxymethyltransferase (EC 2.1.2.1). Genes: glyA (LA76x_1146, A0A0S2F6W7)
  (6R)-5,10-methylene-5,6,7,8-tetrahydrofolate + glycine + H2O = (6S)-5,6,7,8-tetrahydrofolate + L-serine [RHEA:15481]
Member: methylenetetrahydrofolate reductase (NADH) (EC 1.5.1.54); methylenetetrahydrofolate reductase [NAD(P)H] (EC 1.5.1.20). Genes: metF (LA76x_1410, A0A0S2E3Q8)
  (6S)-5-methyl-5,6,7,8-tetrahydrofolate + NAD(+) = (6R)-5,10-methylene-5,6,7,8-tetrahydrofolate + NADH + H(+) [RHEA:19821]
Member: methenyltetrahydrofolate cyclohydrolase (EC 3.5.4.9); methylenetetrahydrofolate dehydrogenase (NADP(+)) (EC 1.5.1.5). Genes: folD (LA76x_2347, A0A0S2FAC3)
  (6R)-5,10-methenyltetrahydrofolate + H2O = (6R)-10-formyltetrahydrofolate + H(+) [RHEA:23700]
  (6R)-5,10-methylene-5,6,7,8-tetrahydrofolate + NADP(+) = (6R)-5,10-methenyltetrahydrofolate + NADPH [RHEA:22812]

Pathway: tetrahydrofolate interconversion (one-carbon metabolism) in Lysobacter antibioticus.
